DNA replication in Halorubrum vacuolatum

Class: Genetic information processing. Proteins placed by automatic annotation (unreviewed entries).

Member: ribonucleoside-diphosphate reductase (EC 1.17.4.1). Genes: SAMN06264855_104235 (A0A238VZH6)
  a 2'-deoxyribonucleoside 5'-diphosphate + [thioredoxin]-disulfide + H2O = a ribonucleoside 5'-diphosphate + [thioredoxin]-dithiol [RHEA:23252]
